Lipid A biosynthesis in Hydrogenophaga PBC

Genome GCF_000263795.2 (Betaproteobacteria); 9 of 9 orthologous groups present.

- LpxA, Acyl-[acyl carrier protein]--UDP-N-acetylglucosamine O-acyltransferase (COG1043; EC 2.3.1.129): Q5W_RS11995 (WP_009517563.1, 264 aa)
  a (3R)-hydroxyacyl-[ACP] + UDP-N-acetyl-alpha-D-glucosamine = a UDP-3-O-[(3R)-3-hydroxyacyl]-N-acetyl-alpha-D-glucosamine + holo-[ACP]
- LpxC, UDP-3-O-acyl-N-acetylglucosamine deacetylase (COG0774; EC 3.5.1.108): Q5W_RS16560 (WP_035623146.1, 307 aa)
  a UDP-3-O-[(3R)-3-hydroxyacyl]-N-acetyl-alpha-D-glucosamine + H2O = a UDP-3-O-[(3R)-3-hydroxyacyl]-alpha-D-glucosamine + acetate
- LpxD, UDP-3-O-[3-hydroxymyristoyl] glucosamine N-acyltransferase (COG1044; EC 2.3.1.191): Q5W_RS12005 (WP_009517561.1, 350 aa), Q5W_RS21555 (WP_009519376.1, 193 aa)
  a UDP-3-O-[(3R)-3-hydroxyacyl]-alpha-D-glucosamine + a (3R)-hydroxyacyl-[ACP] = a UDP-2-N,3-O-bis[(3R)-3-hydroxyacyl]-alpha-D-glucosamine + holo-[ACP] + H(+)
- LpxB, Lipid A disaccharide synthetase (COG0763; EC 2.4.1.182): Q5W_RS11990 (WP_009517564.1, 381 aa)
  a lipid X + a UDP-2-N,3-O-bis[(3R)-3-hydroxyacyl]-alpha-D-glucosamine = a lipid A disaccharide + UDP + H(+)
- LpxK, Tetraacyldisaccharide-1-P 4'-kinase (Lipid A 4'-kinase) (COG1663; EC 2.7.1.130): Q5W_RS11210 (WP_009515774.1, 345 aa)
  a lipid A disaccharide + ATP = a lipid IVA + ADP + H(+)
- KdsA, 3-deoxy-D-manno-octulosonic acid (KDO) 8-phosphate synthase (COG2877; EC 2.5.1.55): Q5W_RS12540 (WP_009519129.1, 285 aa)
  D-arabinose 5-phosphate + phosphoenolpyruvate + H2O = 3-deoxy-alpha-D-manno-2-octulosonate-8-phosphate + phosphate
- KdsB, CMP-2-keto-3-deoxyoctulosonic acid synthetase (COG1212; EC 2.7.7.38): Q5W_RS11220 (WP_069903138.1, 253 aa)
  3-deoxy-alpha-D-manno-oct-2-ulosonate + CTP = CMP-3-deoxy-beta-D-manno-octulosonate + diphosphate
- KdtA, 3-deoxy-D-manno-octulosonic-acid transferase (COG1519; EC 2.4.99.12;EC 2.4.99.13): Q5W_RS03960 (WP_158515826.1, 676 aa)
  a lipid IVA + CMP-3-deoxy-beta-D-manno-octulosonate = an alpha-Kdo-(2->6)-lipid IVA + CMP + H(+); an alpha-Kdo-(2->6)-lipid IVA + CMP-3-deoxy-beta-D-manno-octulosonate = an alpha-Kdo-(2->4)-alpha-Kdo-(2->6)-lipid IVA + CMP + H(+)
- LpxP, Palmitoleoyl-ACP: Kdo2-lipid-IV acyltransferase (COG1560; EC 2.3.1.242): Q5W_RS02110 (WP_138820100.1, 273 aa), Q5W_RS02115 (WP_084462921.1, 307 aa)
  (9Z)-hexadecenoyl-[ACP] + alpha-Kdo-(2->4)-alpha-Kdo-(2->6)-lipid IVA (E. coli) = (9Z)-hexadecenoyl-(Kdo)2-lipid IVA (E. coli) + holo-[ACP]
